Propanoate metabolism - Polaribacter vadi
KEGG pathway pob00640
Organism: Polaribacter vadi (Prokaryotes > Bacteria > Bacteroidota > Polaribacter)
Genes are placed on KEGG's reference pathway by orthology. The organism may not use every step.
Class: Metabolism > Carbohydrate metabolism

## Propanoyl-CoA metabolism, propanoyl-CoA => succinyl-CoA (module M00741, partly present)
1. Propanoyl-CoA => (S)-Methylmalonyl-CoA. Reaction R01859. No gene is listed for this step.
2. (S)-Methylmalonyl-CoA <=> (R)-Methylmalonyl-CoA. (R)-Methylmalonyl-CoA <=> (S)-Methylmalonyl-CoA (R02765, EC 5.1.99.1). Catalysed by methylmalonyl-CoA/ethylmalonyl-CoA epimerase: LPB03_09485.
3. (R)-Methylmalonyl-CoA <=> Succinyl-CoA (R00833, EC 5.4.99.2). Catalysed by methylmalonyl-CoA mutase: LPB03_06655, LPB03_06660.

## Further reactions
* (Z)-But-2-ene-1,2,3-tricarboxylate <=> (2S,3R)-3-Hydroxybutane-1,2,3-tricarboxylate. (2S,3R)-3-Hydroxybutane-1,2,3-tricarboxylate <=> (Z)-But-2-ene-1,2,3-tricarboxylate + H2O (R04425, EC 4.2.1.99). Catalysed by aconitate hydratase A / 2-methylisocitrate dehydratase: LPB03_02610.
* Propanoyl-CoA <=> Propionyladenylate. Propionyladenylate + CoA <=> AMP + Propanoyl-CoA (R00926, EC 6.2.1.1). Catalysed by acetyl-CoA synthetase: LPB03_11840, LPB03_14130.
* Propionyladenylate <=> Propanoate. ATP + Propanoate <=> Diphosphate + Propionyladenylate (R01354, EC 6.2.1.1). Catalysed by acetyl-CoA synthetase: LPB03_11840, LPB03_14130.
* Propanoyl phosphate <=> Propanoyl-CoA. Propanoyl-CoA + Orthophosphate <=> Propanoyl phosphate + CoA (R00921, EC 2.3.1.8). Catalysed by phosphate acetyltransferase: LPB03_03750.
* Thiamin diphosphate + 2-Oxobutanoate => 2-(alpha-Hydroxypropyl)thiamine diphosphate. 2-Oxobutanoate + Thiamin diphosphate <=> 2-(alpha-Hydroxypropyl)thiamine diphosphate + CO2 (R10996, EC 1.2.4.4). Catalysed by 2-oxoisovalerate dehydrogenase E1 component: LPB03_02855.
* 2-(alpha-Hydroxypropyl)thiamine diphosphate + Enzyme N6-(lipoyl)lysine <=> Enzyme N6-(S-propyldihydrolipoyl)lysine + Thiamin diphosphate (R10997, EC 1.2.4.4). Catalysed by 2-oxoisovalerate dehydrogenase E1 component: LPB03_02855.
* Enzyme N6-(dihydrolipoyl)lysine => Enzyme N6-(lipoyl)lysine. Enzyme N6-(dihydrolipoyl)lysine + NAD+ <=> Enzyme N6-(lipoyl)lysine + NADH + H+ (R07618, EC 1.8.1.4). Catalysed by dihydrolipoyl dehydrogenase: LPB03_09035, LPB03_16275.
* Propanoate <=> Propanoyl phosphate. ATP + Propanoate <=> ADP + Propanoyl phosphate (R01353, EC 2.7.2.1). Catalysed by acetate kinase: LPB03_03755.
* Acetyl-CoA => Malonyl-CoA. ATP + Acetyl-CoA + HCO3- <=> ADP + Orthophosphate + Malonyl-CoA (R00742, EC 6.4.1.2). Catalysed by acetyl-CoA carboxylase, biotin carboxylase subunit: LPB03_11755; acetyl-CoA carboxylase carboxyl transferase subunit alpha: LPB03_03885; acetyl-CoA carboxylase carboxyl transferase subunit beta: LPB03_13610; acetyl-CoA carboxylase biotin carboxyl carrier protein: LPB03_11750.
* Succinate <=> Succinyl-CoA. ATP + Succinate + CoA <=> ADP + Orthophosphate + Succinyl-CoA (R00405, EC 6.2.1.5). Catalysed by succinyl-CoA synthetase alpha subunit: LPB03_00625; succinyl-CoA synthetase beta subunit: LPB03_03985.
* Methylglyoxal => Hydroxyacetone. Methylglyoxal + NADPH + H+ <=> Hydroxyacetone + NADP+ (R02528, EC 1.1.1.-). Catalysed by NADP-dependent alcohol dehydrogenase: LPB03_03100.
